Propanoate degradation in Acidimicrobium ferrooxidans DSM 10331

Class: Organic acid metabolism. Proteins placed by automatic annotation (unreviewed entries).

Member: aconitate hydratase (EC 4.2.1.3). Genes: Afer_1408 (C7M024)
  citrate = D-threo-isocitrate [RHEA:10336]
Member: 3-isopropylmalate dehydratase (EC 4.2.1.33). Genes: leuC (Afer_1534, C7M0E9)
  (2R,3S)-3-isopropylmalate = (2S)-2-isopropylmalate [RHEA:32287]
